Organism: Brachypodium distachyon
Source: MapMan bin assignment (PLAZA 5.0)

Genes assigned to this bin (2):
- LOC100826719 (uncharacterized LOC100826719)
- LOC100835986 (RNA demethylase ALKBH5)

MapMan bin: RNA processing > RNA modification > mRNA methylation > N6-methyladenosine demethylation > demethylase (ALKBH9)
Identifier: 16.5.8.3.1
Parent bin: RNA processing > RNA modification > mRNA methylation > N6-methyladenosine demethylation
